AGORA2 Eggerthella lenta 22C: Pyruvate metabolism
Organism: Eggerthella lenta 22C
17 reactions and 42 genes.

- Aminoacetaldehyde + H2O + NAD+ ⇌ Glycine + 2 H+ + NADH in the cytosol. aldehyde dehydrogenase (aminoacetaldehyde, nad[c]) (EC 1.2.1.3), encoded by Eggerthella_lenta_22C.CDS.2862_CDS or Eggerthella_lenta_22C.CDS.2862. MetaNetX MNXR27865.
- Acetyl-CoA + Carboxybiotin-carboxyl-carrier protein → Holocarboxylase (biotin covalent bound to Lys residue of apoC) + Malonyl-CoA in the cytosol. Acetyl-CoA:carbon-dioxide ligase (ADP-forming) (EC 6.4.1.2), encoded by (Eggerthella_lenta_22C.CDS.1331 or Eggerthella_lenta_22C.CDS.1331_CDS) and unknown gene. MetaNetX MNXR48676.
- (R)-Acetoin ⇌ (S)-Acetoin in the cytosol. (R)-Acetoin racemase, encoded by Eggerthella_lenta_22C.CDS.1009 or Eggerthella_lenta_22C.CDS.1009_CDS.
- D-Glyceraldehyde + H+ + NADH ⇌ Glycerol + NAD+ in the cytosol. alcohol dehydrogenase (glycerol) (EC 1.1.1.1), encoded by Eggerthella_lenta_22C.CDS.2863_CDS or Eggerthella_lenta_22C.CDS.2863. MetaNetX MNXR68334.
- butanol + NAD+ ⇌ Butanal + H+ + NADH in the cytosol. alcohol dehydrogenase (butanol) (EC 1.1.1.-), encoded by (Eggerthella_lenta_22C.CDS.857_CDS or Eggerthella_lenta_22C.CDS.857 or Eggerthella_lenta_22C.CDS.2423_CDS or Eggerthella_lenta_22C.CDS.2423) and unknown gene. MetaNetX MNXR15352.
- H2O + (S)-lactaldehyde + NAD+ → 2 H+ + L-lactate + NADH in the cytosol. Lactaldehyde Dehydrogenase (EC 1.2.1.22), encoded by Eggerthella_lenta_22C.CDS.2840 or Eggerthella_lenta_22C.CDS.2840_CDS. Rhea 14280; KEGG R01446; MetaNetX MNXR101018.
- 2 Ferricytochrome c + L-lactate → 2 Ferrocytochrome C + 2 H+ + Pyruvate in the cytosol. L-Lactate dehydrogenase, irreversible, encoded by Eggerthella_lenta_22C.CDS.1217_CDS or Eggerthella_lenta_22C.CDS.1217.
- Acetyl-CoA + CO2 + Reduced ferredoxin ⇌ CoA + Oxidized ferredoxin + H+ + Pyruvate in the cytosol. Pyruvate-flavodoxin oxidoreductase (EC 1.2.7.-) (EC 1.2.7.1), encoded by (Eggerthella_lenta_22C.CDS.1638 or Eggerthella_lenta_22C.CDS.1638_CDS) or (Eggerthella_lenta_22C.CDS.1640_CDS or Eggerthella_lenta_22C.CDS.1640) or (Eggerthella_lenta_22C.CDS.1639 or Eggerthella_lenta_22C.CDS.1639_CDS) or (Eggerthella_lenta_22C.CDS.203_CDS or Eggerthella_lenta_22C.CDS.203). MetaNetX MNXR84837.
- L-lactate + Ubiquinone-8 → Pyruvate + Ubiquinol-8 in the cytosol. L-Lactate dehydrogenase (ubiquinone) (EC 1.1.2.3), encoded by Eggerthella_lenta_22C.CDS.1217_CDS or Eggerthella_lenta_22C.CDS.1217. MetaNetX MNXR55668.
- L-lactate + Menaquinone 8 → Menaquinol 8 + Pyruvate in the cytosol. L-Lactate dehydrogenase (menaquinone) (EC 1.1.2.3), encoded by Eggerthella_lenta_22C.CDS.1217_CDS or Eggerthella_lenta_22C.CDS.1217. MetaNetX MNXR69304.
- H+ + Oxaloacetate + phosphate ⇌ CO2 + H2O + Phosphoenolpyruvate in the cytosol. phosphoenolpyruvate carboxylase, reversible (EC 4.1.1.31), encoded by Eggerthella_lenta_22C.CDS.2624_CDS or Eggerthella_lenta_22C.CDS.2624. MetaNetX MNXR4381.
- Acetyl-CoA + phosphate ⇌ Acetyl phosphate + CoA in the cytosol. phosphotransacetylase (EC 2.3.1.8), encoded by Eggerthella_lenta_22C.CDS.372_CDS or Eggerthella_lenta_22C.CDS.372. MetaNetX MNXR4502.
- Acetate + ATP ⇌ Acetyl phosphate + ADP in the cytosol. acetate kinase (EC 2.7.2.1), encoded by Eggerthella_lenta_22C.CDS.371_CDS or Eggerthella_lenta_22C.CDS.371. MetaNetX MNXR390.
- Acetyl phosphate + H2O → Acetate + H+ + phosphate in the cytosol. acylphosphatase (2) (EC 3.6.1.7), encoded by Eggerthella_lenta_22C.CDS.2559_CDS or Eggerthella_lenta_22C.CDS.2559. MetaNetX MNXR461.
- Acetate + Diphosphate → Acetyl phosphate + phosphate in the cytosol. Pyrophosphate:acetate phosphotransferase, encoded by Eggerthella_lenta_22C.CDS.10 or Eggerthella_lenta_22C.CDS.1291_CDS or Eggerthella_lenta_22C.CDS.20 or Eggerthella_lenta_22C.CDS.20_CDS or Eggerthella_lenta_22C.CDS.1291 or Eggerthella_lenta_22C.CDS.10_CDS. MetaNetX MNXR8294.
- H2O + (R)-S-lactoylglutathionate(1-) → Reduced glutathione + H+ + D-lactate in the cytosol. Hydroxyacylglutathione Hydrolase (EC 3.1.2.6), encoded by Eggerthella_lenta_22C.CDS.1852 or Eggerthella_lenta_22C.CDS.1852_CDS. Rhea 25248; KEGG R01736; MetaNetX MNXR100353.
- Reduced glutathione + methylglyoxal → (R)-S-lactoylglutathionate(1-) in the cytosol. Lactoylglutathione Lyase (EC 4.4.1.5), encoded by Eggerthella_lenta_22C.CDS.116_CDS or Eggerthella_lenta_22C.CDS.116. Rhea 19072; KEGG R02530; MetaNetX MNXR100355.

Genes: Eggerthella_lenta_22C.CDS.2862_CDS, Eggerthella_lenta_22C.CDS.2862, Eggerthella_lenta_22C.CDS.1331, Eggerthella_lenta_22C.CDS.1331_CDS, Eggerthella_lenta_22C.CDS.371_CDS, Eggerthella_lenta_22C.CDS.371, Eggerthella_lenta_22C.CDS.1009, Eggerthella_lenta_22C.CDS.1009_CDS, Eggerthella_lenta_22C.CDS.2559_CDS, Eggerthella_lenta_22C.CDS.2559, Eggerthella_lenta_22C.CDS.2863_CDS, Eggerthella_lenta_22C.CDS.2863, Eggerthella_lenta_22C.CDS.857_CDS, Eggerthella_lenta_22C.CDS.857, Eggerthella_lenta_22C.CDS.2423_CDS, Eggerthella_lenta_22C.CDS.2423, Eggerthella_lenta_22C.CDS.1852, Eggerthella_lenta_22C.CDS.1852_CDS, Eggerthella_lenta_22C.CDS.2840, Eggerthella_lenta_22C.CDS.2840_CDS, Eggerthella_lenta_22C.CDS.116_CDS, Eggerthella_lenta_22C.CDS.116, Eggerthella_lenta_22C.CDS.1217_CDS, Eggerthella_lenta_22C.CDS.1217, Eggerthella_lenta_22C.CDS.1638, Eggerthella_lenta_22C.CDS.1638_CDS, Eggerthella_lenta_22C.CDS.1640_CDS, Eggerthella_lenta_22C.CDS.1640, Eggerthella_lenta_22C.CDS.1639, Eggerthella_lenta_22C.CDS.1639_CDS, Eggerthella_lenta_22C.CDS.203_CDS, Eggerthella_lenta_22C.CDS.203, Eggerthella_lenta_22C.CDS.2624_CDS, Eggerthella_lenta_22C.CDS.2624, Eggerthella_lenta_22C.CDS.10, Eggerthella_lenta_22C.CDS.1291_CDS, Eggerthella_lenta_22C.CDS.20, Eggerthella_lenta_22C.CDS.20_CDS, Eggerthella_lenta_22C.CDS.1291, Eggerthella_lenta_22C.CDS.10_CDS, Eggerthella_lenta_22C.CDS.372_CDS, Eggerthella_lenta_22C.CDS.372